A KEGG organism pathway
Organism: Candidatus Tachikawaea gelatinosa (Prokaryotes > Bacteria > Enterobacteria > Tachikawaea)
Genes are placed on KEGG's reference pathway by orthology. The organism may not use every step.
Only part of this genome's gene assignments is listed here.

Genes:
cysE (TGUWTKB_5000): serine acetyltransferase [K00640; EC 2.3.1.30]

Name of this pathway: Exopolysaccharide biosynthesis - Candidatus Tachikawaea gelatinosa
KEGG pathway sbw00543
Class: Metabolism > Glycan biosynthesis and metabolism

Extracellular polysaccharides or exopolysaccharides (EPS) are diverse macromolecules synthesized by microorganisms and secreted into the surrounding environment. Major parts of biofilms for bacterial communities are formed by exopolysaccharides, such as colonic acid, alginate, Psl polysaccharide, poly-N-acetyl-glucosamine and vibrio polysaccharide. Other examples of EPSs include amylovoran and stewartan in plant-pathogenic bacteria, as well as industrially used xanthan.
